Haecon_GEMv03_fromWorm (haecon-GEM): Glycerophospholipid metabolism
Organism: Haemonchus contortus
82 reactions and 47 genes.

- DHAP + H+ + NADH -> NAD+ + sn-glycerol-3-phosphate in the cytosol. sn-Glycerol-3-phosphate:NAD+ 2-oxidoreductase (EC 1.1.1.8), encoded by V3C99_001494 or V3C99_001557. PMID 16460752, 17045662, 7772607.
- sn-glycerol-3-phosphate + CDP-diacylglycerol-CL pool -> CMP + H+ + PGP-CL pool in the cytosol. Phosphatidyl-CMP: Glycerophosphate Phosphatidyltransferase (EC 2.7.8.11), encoded by V3C99_014631. PMID 10799718.
- H2O + PGP-CL pool -> Pi + PG-CL pool in the cytosol. Phosphatidylglycerol Phosphate Phosphatase (Homo Sapiens) (EC 3.1.3.27), encoded by V3C99_010555. PMID 10799718.
- PG-CL pool + CDP-diacylglycerol-CL pool -> CL pool + CMP + H+ in the cytosol. Cardiolipin Synthase (Homo Sapiens) (EC 2.3.1.21), encoded by V3C99_015308. PMID 10799718.
- DHAP + H+ + NADH -> NAD+ + sn-glycerol-3-phosphate in the peroxisome. sn-Glycerol-3-phosphate:NAD+ 2-oxidoreductase (EC 1.1.1.8), encoded by V3C99_001494 or V3C99_001557. PMID 17045662, 7772607.
- sn-glycerol-3-phosphate + acyl-CoA pool -> CoA + 1-acylglycerol-3P pool in the mitochondria. acyl-CoA:sn-glycerol-3-phosphate 1-O-acyltransferase (EC 2.3.1.15), encoded by V3C99_015203 or V3C99_017416. PMID 12573444, 17170135, 17389595.
- 1-acylglycerol-3P pool + acyl-CoA pool -> CoA + phosphatidate-CL pool in the mitochondria. acyl-CoA:1-acyl-sn-glycerol-3-phosphate 2-O-acyltransferase (EC 2.3.1.51), encoded by V3C99_003853 or V3C99_015392 or V3C99_017043 or V3C99_018559. PMID 16620771.
- CTP + H+ + phosphatidate-CL pool -> CDP-diacylglycerol-CL pool + PPi in the mitochondria. MAR00581 (EC 2.7.7.41), encoded by V3C99_009634. PMID 1330695, 9115637.
- CDP-diacylglycerol-CL pool + sn-glycerol-3-phosphate -> CMP + H+ + PGP-CL pool in the mitochondria. MAR00582 (EC 2.7.8.5), encoded by V3C99_014631. PMID 10799718, 12531542, 566612.
- H2O + PGP-CL pool -> PG-CL pool + Pi in the mitochondria. MAR00584 (EC 3.1.3.27), no gene assigned. PMID 10799718, 12531542, 566612.
- CDP-diacylglycerol-CL pool + PG-CL pool -> CL pool + CMP + H+ in the mitochondria. CDP-diacylglycerol:phosphatidylglycerol 3-phosphatidyltransferase (EC 2.7.8.-), encoded by V3C99_015308. PMID 10799718, 12531542, 1550861, 566612, 7833797.
- 1-acylglycerol-3P pool + acyl-CoA pool -> CoA + phosphatidate-LD-PC pool in the cytosol. acyl-CoA:1-acyl-sn-glycerol-3-phosphate 2-O-acyltransferase (EC 2.3.1.51), encoded by V3C99_003853 or V3C99_015392 or V3C99_017043 or V3C99_018559. PMID 16620771.
- H2O + phosphatidate-LD-PC pool -> 1,2-diacylglycerol-LD-PC pool + Pi in the cytosol. 1,2-diacyl-sn-glycerol 3-phosphate phosphohydrolase (EC 3.1.3.4), encoded by V3C99_010606 or V3C99_012321 or V3C99_014798. PMID 8403799, 9370313.
- 1,2-diacylglycerol-LD-PC pool + CDP-choline -> CMP + H+ + PC-LD pool in the cytosol. MAR00625 (EC 2.7.8.2), encoded by V3C99_015411 or V3C99_017086. PMID 3029085, 6295501.
- PC-LD pool + serine -> choline + PS-LD pool in the cytosol. MAR00623 (EC 2.7.8.29), encoded by V3C99_008106. PMID 10718344, 10600531.
- acetyl-CoA + choline -> acetylcholine + CoA in the cytosol. Acetyl-CoA:choline O-acetyltransferase (EC 2.3.1.6), encoded by V3C99_009416.
- acetylcholine + H2O -> acetate + choline + H+ in the cytosol. Acetylcholine aectylhydrolase (EC 3.1.1.7, 3.1.1.8), encoded by V3C99_018200 or V3C99_018206.
- H+ + PS-LD pool -> CO2 + PE-LD pool in the cytosol. Phsophatidyl-L-serine carboxy-lyase (EC 4.1.1.65), encoded by V3C99_001984.
- H2O + PE-LD pool -> ethanolamine + H+ + phosphatidate-LD-PE pool in the cytosol. phosphatidylethanolamine phosphatidohydrolase (EC 3.1.4.4), encoded by V3C99_011596. PMID 1869526.
- ethanolamine -> acetaldehyde + H+ + NH3 in the cytosol. ethanolamine ammonia-lyase (acetaldehyde-forming) (EC 4.3.1.7), no gene assigned.
- H2O + phosphatidate-LD-PE pool -> 1,2-diacylglycerol-LD-PE pool + Pi in the cytosol. 1,2-diacyl-sn-glycerol 3-phosphate phosphohydrolase (EC 3.1.3.4), encoded by V3C99_010606 or V3C99_012321 or V3C99_014798. PMID 8403799, 9370313.
- 1,2-diacylglycerol-LD-PE pool + CDP-ethanolamine -> CMP + H+ + PE-LD pool in the cytosol. CDPethanolamine:1,2-diacylglycerol ethanolaminephosphotransferase (EC 2.7.8.1), encoded by V3C99_003914 or V3C99_017086. PMID 17132865.
- H2O + PE-LD pool -> 1-acyl-PE pool + H+ + fatty acid pool in the cytosol. phosphatidylethanolamine 2-acylhydrolase (EC 3.1.1.4), encoded by V3C99_002843 or V3C99_013268 or V3C99_013269 or V3C99_017598 or V3C99_018498.
- 1-acyl-PE pool + acyl-CoA pool -> CoA + PE-LD pool in the cytosol. Acyl-CoA:1-acyl-sn-glycero-3-phosphoethanolamine O-acyltransferase (EC 2.3.1.23), encoded by V3C99_007516.
- 1-acyl-PE pool + H2O -> H+ + sn-glycerol-3-PE + fatty acid pool in the cytosol. 1-Acyl-sn-glycero-3-phosphoethanolamine aldehydohydrolase (EC 3.1.1.5), encoded by V3C99_001011 or V3C99_002843 or V3C99_006122 or V3C99_006487 or V3C99_009915 or V3C99_015056 or V3C99_017598.
- H2O + sn-glycerol-3-PE -> ethanolamine + H+ + sn-glycerol-3-phosphate in the cytosol. sn-Glycero-3-phosphoethanolamine glycerophosphohydrolase (EC 3.1.4.2), encoded by V3C99_011000.
- alkyl-glycerone-3-phosphate + 2 H+ + NADPH + fatty acid pool -> 2-acyl-1-alkyl-sn-glycero-3-phosphate + H2O + NADP+ in the cytosol. MAR07597, no gene assigned.
- H2O + PS-LD pool -> H+ + phosphatidate-LD-PS pool + serine in the cytosol. MAR00660 (EC 3.1.4.4), encoded by V3C99_011596. PMID 11182251.
- H2O + phosphatidate-LD-PS pool -> 1,2-diacylglycerol-LD-PS pool + Pi in the cytosol. 1,2-diacyl-sn-glycerol 3-phosphate phosphohydrolase (EC 3.1.3.4), encoded by V3C99_010606 or V3C99_012321 or V3C99_014798. PMID 8403799, 9370313.
- 1,2-diacylglycerol-LD-PS pool + CDP-ethanolamine -> CMP + H+ + PE-PS-LD pool in the cytosol. CDPethanolamine:1,2-diacylglycerol ethanolaminephosphotransferase (EC 2.7.8.1), encoded by V3C99_003914 or V3C99_017086. PMID 17132865.
- CO2 + PE-PS-LD pool -> H+ + PS-LD pool in the cytosol. Phsophatidyl-L-serine carboxy-lyase (EC 4.1.1.65), encoded by V3C99_001984. PMID 15052332, 6859873, 9211308.
- H2O + PC-LD pool -> choline + H+ + phosphatidate-LD-PC pool in the cytosol. phosphatidylcholine phosphatidohydrolase (EC 3.1.4.4), encoded by V3C99_011596. PMID 10425394, 10818442, 1869526.
- H2O + PC-LD pool -> 2-lysolecithin pool + H+ + fatty acid pool in the cytosol. phosphatidylcholine 2-acylhydrolase (EC 3.1.1.4), encoded by V3C99_002843 or V3C99_013268 or V3C99_013269 or V3C99_017598 or V3C99_018498. PMID 11275266, 14744027, 7356635.
- 2-lysolecithin pool + acyl-CoA pool -> CoA + PC-LD pool in the cytosol. Acyl-CoA:1-acyl-sn-glycero-3-phosphocholine O-acyltransferase (EC 2.3.1.23), encoded by V3C99_007516.
- cholesterol + PC-LD pool -> 2-lysolecithin pool + cholesterol-ester pool in the cytosol. Phosphatidylcholine:sterol O-acyltransferase (EC 2.3.1.43), encoded by V3C99_006487. PMID 4335615, 4340992, 9829992.
- 2-lysolecithin pool + H2O -> H+ + sn-glycerol-3-PC + fatty acid pool in the cytosol. 1-Acyl-sn-glycero-3-phosphocholine acylhydrolase (EC 3.1.1.5), encoded by V3C99_001011 or V3C99_002843 or V3C99_006122 or V3C99_006487 or V3C99_009915 or V3C99_015056 or V3C99_017598.
- H2O + sn-glycerol-3-PC -> choline + H+ + sn-glycerol-3-phosphate in the cytosol. sn-Glycero-3-phosphocholine glycerophosphohydrolase (EC 3.1.4.2), encoded by V3C99_011000.
- H2O + sn-glycerol-3-PC -> glycerol + H+ + phosphocholine in the cytosol. sn-Glycero-3-phosphocholine cholinephosphohydrolase (EC 3.1.4.38), encoded by V3C99_017451.
- CTP + H+ + phosphocholine -> CDP-choline + PPi in the cytosol. CTP:choline-phosphate cytidylyltransferase (EC 2.7.7.15), encoded by V3C99_005448. PMID 10480912, 2557076, 8385107, 9593753.
- 1,2-diacylglycerol-bile-PC pool + CDP-choline -> bile-PC pool + CMP + H+ in the cytosol. MAR00468 (EC 2.7.8.2), encoded by V3C99_015411 or V3C99_017086. PMID 3029085, 6295501.
- H2O + sn-glycerol-3-PC -> choline + H+ + Glycerol 2-Phosphate in the cytosol. Glycerophosphocholine Phosphodiesterase (EC 3.1.4.2), encoded by V3C99_011000. PMID 182119, 3829393.
- 1-acylglycerol-3P pool + acyl-CoA pool -> CoA + phosphatidate-LD-PE pool in the cytosol. acyl-CoA:1-acyl-sn-glycerol-3-phosphate 2-O-acyltransferase (EC 2.3.1.51), encoded by V3C99_003853 or V3C99_015392 or V3C99_017043 or V3C99_018559. PMID 16620771.
- 1-acylglycerol-3P pool + acyl-CoA pool -> CoA + phosphatidate-LD-PS pool in the cytosol. acyl-CoA:1-acyl-sn-glycerol-3-phosphate 2-O-acyltransferase (EC 2.3.1.51), encoded by V3C99_003853 or V3C99_015392 or V3C99_017043 or V3C99_018559. PMID 16620771.
- 1-acylglycerol-3P pool + acyl-CoA pool -> CoA + phosphatidate-LD-PI pool in the cytosol. acyl-CoA:1-acyl-sn-glycerol-3-phosphate 2-O-acyltransferase (EC 2.3.1.51), encoded by V3C99_003853 or V3C99_015392 or V3C99_017043 or V3C99_018559. PMID 16620771.
- H2O + phosphatidate-LD-PI pool -> 1,2-diacylglycerol-LD-PI pool + Pi in the cytosol. 1,2-diacyl-sn-glycerol 3-phosphate phosphohydrolase (EC 3.1.3.4), encoded by V3C99_010606 or V3C99_012321 or V3C99_014798. PMID 8403799, 9370313.
- CTP + H+ + phosphatidate-LD-PI pool -> CDP-diacylglycerol-LD-PI pool + PPi in the cytosol. Phosphatidate Cytidylyltransferase (EC 2.7.7.41), encoded by V3C99_009634. PMID 1330695, 9370329.
- CDP-diacylglycerol-LD-PI pool + inositol -> CMP + H+ + PI pool in the cytosol. CDP-diacylglycerol:myo-inositol 3-phosphatidyltransferase (EC 2.7.8.11), encoded by V3C99_011227. PMID 9370331.
- 1-acylglycerol-3P pool + acyl-CoA pool -> CoA + phosphatidate-LD-SM pool in the cytosol. acyl-CoA:1-acyl-sn-glycerol-3-phosphate 2-O-acyltransferase (EC 2.3.1.51), encoded by V3C99_003853 or V3C99_015392 or V3C99_017043 or V3C99_018559. PMID 16620771.
- H2O + phosphatidate-LD-SM pool -> 1,2-diacylglycerol-LD-SM pool + Pi in the cytosol. 1,2-diacyl-sn-glycerol 3-phosphate phosphohydrolase (EC 3.1.3.4), encoded by V3C99_010606 or V3C99_012321 or V3C99_014798. PMID 8403799, 9370313.
- 1-acylglycerol-3P-bile-PC pool + acyl-CoA-bile-PC pool -> CoA + phosphatidate-bile-PC pool in the cytosol. acyl-CoA:1-acyl-sn-glycerol-3-phosphate 2-O-acyltransferase (EC 2.3.1.51), encoded by V3C99_003853 or V3C99_015392 or V3C99_017043 or V3C99_018559. PMID 16620771.
- H2O + phosphatidate-bile-PC pool -> 1,2-diacylglycerol-bile-PC pool + Pi in the cytosol. 1,2-diacyl-sn-glycerol 3-phosphate phosphohydrolase (EC 3.1.3.4), encoded by V3C99_010606 or V3C99_012321 or V3C99_014798. PMID 15258914, 17463059.
- CDP-diacylglycerol-LD-PI pool + inositol -> CMP + H+ + PI pool in the endoplasmic reticulum. CDP-diacylglycerol:myo-inositol 3-phosphatidyltransferase (EC 2.7.8.11), encoded by V3C99_011227. PMID 9370331.
- CTP + ethanolamine-phosphate + H+ -> CDP-ethanolamine + PPi in the cytosol. CTP:ethanolamine-phosphate cytidylyltransferase (EC 2.7.7.14), encoded by V3C99_017156. PMID 8385107.
- ethanolamine-phosphate + SAM -> H+ + N-methylethanolamine-phosphate + SAH in the cytosol. S-Adenosyl-L-methionine:ethanolamine-phosphate N-methyltransferase (EC 2.1.1.103), encoded by V3C99_012602. PMID 2403362.
- N-methylethanolamine-phosphate + SAM -> 2 H+ + phosphodimethylethanolamine + SAH in the cytosol. S-Adenosyl-L-methionine:methylethanolamine phosphate N-methyltransferase (EC 2.1.1.103), encoded by V3C99_012602. PMID 2403362.
- phosphodimethylethanolamine + SAM -> phosphocholine + SAH in the cytosol. S-Adenosyl-L-methionine:phosphodimethylethanolamine N-methyltransferase (EC 2.1.1.103), encoded by V3C99_012602. PMID 2403362.
- NADP+ + 1-acylglycerol-3P pool <-> acylglycerone-phosphate + H+ + NADPH in the cytosol. MAR07591 (EC 1.1.1.2), encoded by V3C99_000626. PMID 7669785.
- acylglycerone-phosphate + Hydroxy Alkyl Chain -> alkyl-glycerone-3-phosphate + H+ + fatty acid pool in the peroxisome. 1-Acyl-glycerone-3-phosphate:long-chain-alcohol O-3-phospho-2-oxopropanyltransferase (EC 2.5.1.26), encoded by V3C99_000194.
- 1-alkyl-2-acylglycerophosphoethanolamine + H+ + NADPH + O2 -> 2 H2O + NADP+ + O-1-alk-1-enyl-2-acyl-sn-glycero-3-phosphoethanolamine in the cytosol. plasmanylethanolamine,ferrocytochrome b5:oxygen oxidoreductase (plasmenylethanolamine-forming) (EC 1.14.99.19), no gene assigned.
- 2-acetyl-1-alkyl-sn-glycero-3-phosphocholine + H2O -> 1-organyl-2-lyso-sn-glycero-3-phosphocholine + acetate + H+ in the cytosol. 1-Alkyl-2-acetyl-sn-glycero-3-phosphocholine acetohydrolase (EC 3.1.1.47), encoded by V3C99_002224 or V3C99_015056 or V3C99_015300.
- 2-acetyl-1-alkyl-sn-glycero-3-phosphocholine + H2O -> 1-organyl-2-lyso-sn-glycero-3-phosphocholine + acetate + H+ in the extracellular. 1-Alkyl-2-acetyl-sn-glycero-3-phosphocholine acetohydrolase (EC 3.1.1.47), encoded by V3C99_015300.
- ATP + glycerone -> ADP + DHAP + H+ in the extracellular. ATP:glycerone phosphotransferase (EC 2.7.1.29), encoded by V3C99_015149.
- acetylcholine + CoA <-> acetyl-CoA + choline in the nucleus. Acetyl-CoA:choline O-acetyltransferase (EC 2.3.1.6), encoded by V3C99_009416.
- acetylcholine + H2O -> acetate + choline + H+ in the extracellular. Acetylcholine aectylhydrolase (EC 3.1.1.7, 3.1.1.8), encoded by V3C99_018200 or V3C99_018206.
- 2-acetyl-1-alkyl-sn-glycero-3-phosphocholine + H2O -> 1-alkyl-2-lysoglycerol-3-phosphocholine + acetate + H+ in the cytosol. 1-Alkyl-2-acetyl-sn-glycero-3-phosphocholine acetohydrolase (EC 3.1.1.47), encoded by V3C99_002224 or V3C99_015056 or V3C99_015300.
- 1-alkyl-2-lysoglycerol-3-phosphocholine + H2O -> choline + H+ + 1-Alkyl-Sn-Glycerol 3-Phosphate in the cytosol. MAR03824 (EC 1.14.14.1), no gene assigned.
- acetyl-CoA + 1-Alkyl-Sn-Glycerol 3-Phosphate <-> CoA + 1-Alkyl-2-Acetyl-Sn-Glycerol 3-Phosphate in the cytosol. MAR03382, no gene assigned.
- H2O + 1-Alkyl-2-Acetyl-Sn-Glycerol 3-Phosphate <-> 1-alkyl-2-acetyl-sn-glycerol + Pi in the cytosol. Alkylacetylglycerophosphatase (EC 3.1.3.59), no gene assigned. PMID 8786821.
- 2-acetyl-1-alkyl-sn-glycero-3-phosphocholine + H2O -> 1-alkyl-2-lysoglycerol-3-phosphocholine + acetate + H+ in the extracellular. 1-Alkyl-2-acetyl-sn-glycero-3-phosphocholine acetohydrolase (EC 3.1.1.47), encoded by V3C99_015300.
- 1-radyl-2-acyl-sn-glycero-3-phosphocholine + H2O -> 1-alkyl-2-lysoglycerol-3-phosphocholine + H+ + fatty acid pool in the cytosol. MAR08522, no gene assigned.
- H2O + PC-LD pool -> choline + H+ + phosphatidate-LD-PC pool in the Golgi apparatus. phosphatidylcholine phosphatidohydrolase (EC 3.1.4.4), encoded by V3C99_011596.
- H2O + PC-LD pool -> choline + H+ + phosphatidate-LD-PC pool in the endoplasmic reticulum. phosphatidylcholine phosphatidohydrolase (EC 3.1.4.4), encoded by V3C99_011596.
- CTP + H+ + phosphatidate-LD-PI pool -> PPi + CDP-diacylglycerol-LD-PI pool in the mitochondria. Phosphatidate Cytidylyltransferase (EC 2.7.7.41), encoded by V3C99_009634.
- 1,2-diacylglycerol-LD-TAG pool + ATP <-> ADP + H+ + phosphatidate-LD-TAG pool in the nucleus. Diacylglycerol Phosphate Kinase (Homo Sapiens) (EC 2.7.1.107), encoded by V3C99_011050.
- H2O + PC-LD pool -> choline + H+ + phosphatidate-LD-PC pool in the mitochondria. Choline Phosphatase (EC 3.1.4.4), encoded by V3C99_011596. PMID 11481335, 8530346.
- H+ + PS-LD pool -> CO2 + PE-LD pool in the mitochondria. Phosphatidylserine Decarboxylase (EC 4.1.1.65), encoded by V3C99_001984. PMID 15052331, 9370338.
- H+ + NADPH + 1-Acylglycerone 3-Phosphate -> NADP+ + Lysophosphatidic Acid in the cytosol. Alcohol Dehydrogenase (NADP+) (EC 1.1.1.2), encoded by V3C99_000626. PMID 7669785.
- alkyl-glycerone-3-phosphate + H+ + NADPH -> NADP+ + 1-Alkyl-Sn-Glycerol 3-Phosphate in the cytosol. Alcohol Dehydrogenase (NADP+) (EC 1.1.1.2), encoded by V3C99_000626. PMID 3615425.
- H2O + PS-LD pool -> H+ + serine + phosphatidate-LD-PS pool in the Golgi apparatus. Phospholipase D (EC 3.1.4.4), encoded by V3C99_011596. PMID 11182251.
- H2O + PS-LD pool -> H+ + serine + phosphatidate-LD-PS pool in the endoplasmic reticulum. Phospholipase D (EC 3.1.4.4), encoded by V3C99_011596. PMID 11182251.
- Very Low Density Lipoprotein [cytosol] -> Very Low Density Lipoprotein [extracellular]. Secretion of VLDL, no gene assigned. PMID 12624568. ISBN:9781904798323;ISBN:9781282335806
- Chylomicron Lipoprotein [cytosol] -> Chylomicron Lipoprotein [extracellular]. Secretion of Chylomicron, no gene assigned. PMID 12624568. ISBN:9781904798323;ISBN:9781282335806